Protein modification > glycosylation > N-linked glycosylation > oligosaccharyl transferase (OST) complex > component OST1
Coffea canephora, MapMan bin assignment (PLAZA 5.0)

Identifier: 18.1.1.5.1
Parent bin: Protein modification > glycosylation > N-linked glycosylation > oligosaccharyl transferase (OST) complex

Genes assigned to this bin (2):
- Cc02_g11270
- Cc10_g00350
